UMP biosynthesis via de novo pathway in Escherichia coli

Class: Pyrimidine metabolism. Proteins placed by automatic annotation (unreviewed entries).

Sub-pathway: (S)-dihydroorotate from bicarbonate
Step 2 of 3: aspartate carbamoyltransferase (EC 2.1.3.2). Genes: pyrB (A2J79_003077, C3SF53)
  carbamoyl phosphate + L-aspartate = N-carbamoyl-L-aspartate + phosphate + H(+) [RHEA:20013]
